# Coenzyme metabolism > tetrahydrofolate metabolism > tetrahydrofolate deformylase (PURU)

Organism: Selaginella moellendorffii
Source: MapMan bin assignment (PLAZA 5.0)

Genes assigned to this bin (1):
- SMO146G0337

Identifier: 7.5.9
Parent bin: Coenzyme metabolism > tetrahydrofolate metabolism
